Organism: Fervidobacterium nodosum Rt17-B1. Proteins placed by automatic annotation (unreviewed entries).

Sub-pathway: IMP from hypoxanthine
Step 1 of 1: hypoxanthine phosphoribosyltransferase (EC 2.4.2.8). Genes: Fnod_1773 (A7HNX3)
  GMP + diphosphate = guanine + 5-phospho-alpha-D-ribose 1-diphosphate [RHEA:25424]
  IMP + diphosphate = hypoxanthine + 5-phospho-alpha-D-ribose 1-diphosphate [RHEA:17973]

Pathway: IMP biosynthesis via salvage pathway (purine metabolism) in Fervidobacterium nodosum Rt17-B1.
